L-leucine biosynthesis in Pseudomonas laurylsulfativorans

Class: Amino-acid biosynthesis. Proteins placed by automatic annotation (unreviewed entries).

Sub-pathway: L-leucine from 3-methyl-2-oxobutanoate
Step 1 of 4: 2-isopropylmalate synthase (EC 2.3.3.13). Genes: leuA (B0D71_07845, A0A2S3VS88)
  3-methyl-2-oxobutanoate + acetyl-CoA + H2O = (2S)-2-isopropylmalate + CoA + H(+) [RHEA:21524]
Step 2 of 4: 3-isopropylmalate dehydratase (EC 4.2.1.33). Genes: leuD (B0D71_12560, A0A2S3VQN9), leuC (B0D71_12555, A0A2S3VQX4), leuC (B0D71_04940, A0A2S3VW42), leuD (B0D71_04945, A0A2S3VW59)
  (2R,3S)-3-isopropylmalate = (2S)-2-isopropylmalate [RHEA:32287]
Step 3 of 4: 3-isopropylmalate dehydrogenase (EC 1.1.1.85). Genes: leuB (B0D71_12570, A0A2S3VQN8)
  (2R,3S)-3-isopropylmalate + NAD(+) = 4-methyl-2-oxopentanoate + CO2 + NADH [RHEA:32271]
Step 4 of 4: branched-chain-amino-acid transaminase (EC 2.6.1.42). Genes: ilvE (B0D71_07450, A0A2S3VTF2), B0D71_04770 (A0A2S3VW04)
  L-leucine + 2-oxoglutarate = 4-methyl-2-oxopentanoate + L-glutamate [RHEA:18321]
  L-valine + 2-oxoglutarate = 3-methyl-2-oxobutanoate + L-glutamate [RHEA:24813]
  L-isoleucine + 2-oxoglutarate = (S)-3-methyl-2-oxopentanoate + L-glutamate [RHEA:24801]
